# Amino acid metabolism > biosynthesis > glutamate family > glutamate-derived amino acids > ornithine > N-acetylglutamate kinase

Organism: Populus trichocarpa
Source: MapMan bin assignment (PLAZA 5.0)

Genes assigned to this bin (2):
- LOC18100803 (acetylglutamate kinase, chloroplastic)
- LOC18107575 (acetylglutamate kinase, chloroplastic)

Identifier: 4.1.1.1.1.2
Parent bin: Amino acid metabolism > biosynthesis > glutamate family > glutamate-derived amino acids > ornithine
